Pathway: Glycine, serine and threonine metabolism - Selenomonas dianae
KEGG pathway sdia00260
Organism: Selenomonas dianae (Prokaryotes > Bacteria > other Bacillota > Selenomonas)
Derived from the reference map by orthology, which does not show that the pathway is active here.
Class: Metabolism > Amino acid metabolism

Threonine biosynthesis, aspartate => homoserine => threonine (module M00018, complete in this genome)
Step 1: L-Aspartate => 4-Phospho-L-aspartate. ATP + L-Aspartate <=> ADP + 4-Phospho-L-aspartate (R00480, EC 2.7.2.4). Catalysed by aspartate kinase: QU667_05400.
Step 2: 4-Phospho-L-aspartate => L-Aspartate 4-semialdehyde. L-Aspartate 4-semialdehyde + Orthophosphate + NADP+ <=> 4-Phospho-L-aspartate + NADPH + H+ (R02291, EC 1.2.1.11). Catalysed by aspartate-semialdehyde dehydrogenase: QU667_08140.
Step 3: L-Aspartate 4-semialdehyde <=> L-Homoserine. L-Homoserine + NAD+ <=> L-Aspartate 4-semialdehyde + NADH + H+ (R01773, EC 1.1.1.3). Catalysed by homoserine dehydrogenase: QU667_05270. Alternatively: L-Homoserine + NADP+ <=> L-Aspartate 4-semialdehyde + NADPH + H+ (R01775, EC 1.1.1.3). Catalysed by homoserine dehydrogenase: QU667_05270.
Step 4: L-Homoserine => O-Phospho-L-homoserine. ATP + L-Homoserine <=> ADP + O-Phospho-L-homoserine (R01771, EC 2.7.1.39). Catalysed by homoserine kinase: thrB (QU667_05275).
Step 5: O-Phospho-L-homoserine => L-Threonine. O-Phospho-L-homoserine + H2O <=> L-Threonine + Orthophosphate (R01466, EC 4.2.3.1). Catalysed by threonine synthase: QU667_00335, thrC (QU667_08160).

Serine biosynthesis, glycerate-3P => serine (module M00020, partly present)
Step 1: 3-Phospho-D-glycerate <=> 3-Phosphonooxypyruvate. 3-Phospho-D-glycerate + NAD+ <=> 3-Phosphonooxypyruvate + NADH + H+ (R01513, EC 1.1.1.95). Catalysed by D-3-phosphoglycerate dehydrogenase / 2-oxoglutarate reductase: serA (QU667_08270).
Step 2: 3-Phosphonooxypyruvate <=> O-Phospho-L-serine. O-Phospho-L-serine + 2-Oxoglutarate <=> 3-Phosphonooxypyruvate + L-Glutamate (R04173, EC 2.6.1.52). Catalysed by phosphoserine aminotransferase: serC (QU667_10665).
Step 3: O-Phospho-L-serine => L-Serine. Reaction R00582. No gene is listed for this step.

Further reactions
  Glycine <=> L-Serine. 5,10-Methylenetetrahydrofolate + Glycine + H2O <=> Tetrahydrofolate + L-Serine (R00945, EC 2.1.2.1). Catalysed by glycine hydroxymethyltransferase: QU667_00365, QU667_00370, glyA (QU667_07705).
  L-Serine => Pyruvate. L-Serine <=> Pyruvate + Ammonia (R00220, EC 4.3.1.19). Catalysed by threonine dehydratase: ilvA (QU667_04455).
  L-Threonine <=> Glycine. L-Threonine <=> Glycine + Acetaldehyde (R00751, EC 4.1.2.48). Catalysed by threonine aldolase: QU667_00065.
  Glycine <=> L-Allothreonine. L-Allothreonine <=> Glycine + Acetaldehyde (R06171, EC 4.1.2.48). Catalysed by threonine aldolase: QU667_00065.
  L-Threonine => 2-Oxobutanoate. L-Threonine <=> 2-Oxobutanoate + Ammonia (R00996, EC 4.3.1.19). Catalysed by threonine dehydratase: ilvA.
  L-Serine => Phosphatidylserine. CDP-diacylglycerol + L-Serine <=> CMP + Phosphatidylserine (R01800, EC 2.7.8.8). Catalysed by CDP-diacylglycerol---serine O-phosphatidyltransferase: pssA (QU667_03640).
  L-Serine => L-Tryptophan. L-Serine + Indoleglycerol phosphate <=> L-Tryptophan + D-Glyceraldehyde 3-phosphate + H2O (R02722, EC 4.2.1.20). Catalysed by tryptophan synthase alpha chain: trpA (QU667_04175); tryptophan synthase beta chain: trpB (QU667_04170).
  D-Glycerate <=> Hydroxypyruvate. D-Glycerate + NAD+ <=> Hydroxypyruvate + NADH + H+ (R01388, EC 1.1.1.29). Catalysed by glycerate dehydrogenase: QU667_00455.
  D-Glycerate => 2-Phospho-D-glycerate. D-Glycerate + ATP <=> 2-Phospho-D-glycerate + ADP (R08572, EC 2.7.1.165). Catalysed by glycerate 2-kinase: QU667_00475.
  2-Phospho-D-glycerate <=> 3-Phospho-D-glycerate (R01518, EC 5.4.2.12). Catalysed by 2,3-bisphosphoglycerate-independent phosphoglycerate mutase: gpmI (QU667_02545).

Modules complete in this genome
  Threonine biosynthesis, aspartate => homoserine => threonine (M00018)
